Organism: Hymenobacter nivis. Proteins placed by automatic annotation (unreviewed entries).

Sub-pathway: ADP-L-glycero-beta-D-manno-heptose from D-glycero-beta-D-manno-heptose 7-phosphate
Step 4 of 4: ADP-glyceromanno-heptose 6-epimerase (EC 5.1.3.20). Genes: rfaD (DDQ68_09495, A0A2Z3GGM9), rfaD (EAH73_07855, A0A502H2F7)
  ADP-D-glycero-beta-D-manno-heptose = ADP-L-glycero-beta-D-manno-heptose [RHEA:17577]

Pathway: ADP-L-glycero-beta-D-manno-heptose biosynthesis (nucleotide-sugar biosynthesis) in Hymenobacter nivis.
